Organism: Dyadobacter fermentans DSM 18053, genome GCF_000023125.1 (Bacteroidota); 3 of 3 orthologous groups of one pathway present.

- ThrB, Homoserine kinase (COG0083; EC 2.7.1.39): DFER_RS15600 (WP_015812609.1, 309 aa)
- SrkA, Homoserine kinase (COG2334; EC 2.7.1.39): DFER_RS01435 (WP_012779910.1, 337 aa), DFER_RS18065 (WP_015813092.1, 346 aa)
- ThrC, Threonine synthase (COG0498; EC 4.2.3.1): DFER_RS18915 (WP_015813254.1, 435 aa)

Pathway or system: Threonine biosynthesis.
